Non-homologous end-joining - Nocardioides marmotae
KEGG pathway nmar03450
Organism: Nocardioides marmotae (Prokaryotes > Bacteria > Actinomycetota > Nocardioides)
Derived from the reference map by orthology, which does not show that the pathway is active here.
Only part of this genome's gene assignments is listed here.
Class: Genetic Information Processing > Replication and repair

Genes
* HPC71_05450: DNA ligase [K01971; EC 6.5.1.1]
* HPC71_05455: ATP-dependent DNA ligase [K01971; EC 6.5.1.1]
* HPC71_05430: Ku protein [K10979]
